Organism: Cupriavidus agavae. Proteins placed by automatic annotation (unreviewed entries).

Sub-pathway: CMP-3-deoxy-D-manno-octulosonate from 3-deoxy-D-manno-octulosonate and CTP
Step 1 of 1: 3-deoxy-manno-octulosonate cytidylyltransferase (EC 2.7.7.38). Genes: kdsB (EV147_2057, A0A4Q7SBF6)
  3-deoxy-alpha-D-manno-oct-2-ulosonate + CTP = CMP-3-deoxy-beta-D-manno-octulosonate + diphosphate [RHEA:23448]

Pathway: CMP-3-deoxy-D-manno-octulosonate biosynthesis (nucleotide-sugar biosynthesis) in Cupriavidus agavae.
